Agmatine biosynthesis in Citrobacter koseri ATCC BAA-895

Class: Amine and polyamine biosynthesis. Proteins placed by automatic annotation (unreviewed entries).

Sub-pathway: agmatine from L-arginine
Step 1 of 1: arginine decarboxylase (EC 4.1.1.19). Genes: speA (CKO_04316, A8APG0)
  L-arginine + H(+) = agmatine + CO2 [RHEA:17641]
